phosphatidylethanolamine biosynthesis II

Organism: Vitis vinifera
Source: GrapeCyc enzyme list, placed on PMN pathways by enzyme name (computationally predicted pathway/genome database)

Identifier: PWY4FS-6
Synonyms: Kennedy pathway
Pathway class: Phosphatidylethanolamine Biosynthesis
Evidence in the reference record: computational

Summary (from the reference record of this pathway):
Phospholipids are the major structural components of biological membranes in plants, animals, and yeasts. In plants, phospholipids predominate extra-chloroplast membranes including the plasma membrane, mitochondria membrane, endoplasmic reticulum, and microsomal membrane, with phosphatidylcholine and phosphatidylethanolamine being the major constituents. Phospholipids are mostly synthesized in the endoplasmic reticulum membrane. Once synthesized, they are transported to other phospholipid containing membranes. There are at least three different pathways contribute to phosphatidylethanolamine biosynthesis, the decarboxylation pathway (phosphatidylserine and phosphatidylethanolamine biosynthesis I), the phosphoethanolamine transfer pathway (depicted here), and the base (head group) exchange reaction (a phosphatidylethanolamine + L-serine <=> a phosphatidylserine + ethanolamine). The phosphoethanolamine transfer pathway (this one) is believed to be the major pathway in phosphatidylserine biosynthesis.

Steps:
1. H+ + L-serine => ethanolamine + CO2 (EC 4.1.1; RXN-5641)
   no enzyme is linked to this step in the database
2. ethanolamine + ATP => H+ + O-phosphoethanolamine + ADP (EC 2.7.1.82; ETHANOLAMINE-KINASE-RXN)
   enzyme: ethanolamine kinase, encoded by Vitvi18g01572, Vitvi13g01386, Vitvi11g00447
3. H+ + O-phosphoethanolamine + CTP => CDP-ethanolamine + diphosphate (EC 2.7.7.14; 2.7.7.14-RXN)
   enzyme: ethanolamine-phosphate cytidylyltransferase, encoded by Vitvi08g00013, Vitvi11g01039
4. a 1,2-diacyl-sn-glycerol + CDP-ethanolamine => a phosphatidylethanolamine + CMP + H+ (EC 2.7.8.1; ETHANOLAMINEPHOSPHOTRANSFERASE-RXN)
   enzyme: 1,2-diacyl-sn-glycerol ethanolaminephosphotransferase, encoded by Vitvi01g01346

Genes (6): Vitvi18g01572, Vitvi13g01386, Vitvi11g00447, Vitvi08g00013, Vitvi11g01039, Vitvi01g01346
